FAD biosynthesis in Fimbriiglobus ruber

Class: Cofactor biosynthesis. Proteins placed by automatic annotation (unreviewed entries).

Sub-pathway: FAD from FMN
Step 1 of 1: FAD synthase (EC 2.7.7.2); riboflavin kinase (EC 2.7.1.26). Genes: FRUB_01414 (A0A225DVP4)
  FMN + ATP + H(+) = FAD + diphosphate [RHEA:17237]
  riboflavin + ATP = FMN + ADP + H(+) [RHEA:14357]
